Organism: Rheinheimera nanhaiensis E407-8. Proteins placed by automatic annotation (unreviewed entries).

Sub-pathway: GDP-alpha-D-mannose from alpha-D-mannose 1-phosphate (GTP route)
Step 1 of 1: mannose-1-phosphate guanylyltransferase (EC 2.7.7.13). Genes: xanB (RNAN_1586, I1DX28)
  alpha-D-mannose 1-phosphate + GTP + H(+) = GDP-alpha-D-mannose + diphosphate [RHEA:15229]

Pathway: GDP-alpha-D-mannose biosynthesis (nucleotide-sugar biosynthesis) in Rheinheimera nanhaiensis E407-8.
